Alteromonas sp. A079

Carbohydrate-active enzymes of this genome, by CAZy family (locus or protein name [GenBank protein]).
Taxonomy ID: 3410268
Lineage: cellular organisms; Bacteria; Pseudomonadati; Pseudomonadota; Gammaproteobacteria; Alteromonadales; Alteromonadaceae; Alteromonas/Salinimonas group; Alteromonas
Glycoside Hydrolases (GH) in 36 proteins; GlycosylTransferases (GT) in 43 proteins; Polysaccharide Lyases (PL) in 4 proteins; Carbohydrate Esterases (CE) in 3 proteins; Carbohydrate-Binding Modules (CBM) in 9 proteins

GH1
  ACOJRU_16340 [XQM96769.1]
GH2
  ACOJRU_14685 [XQM96457.1]
  ACOJRU_01310 [XQM97266.1]
GH3
  ACOJRU_02300 [XQM97455.1]
  ACOJRU_16380 [XQM96777.1]
  ACOJRU_07245 (NagZ) [XQM98363.1]
GH8
  ACOJRU_14575 [XQM96435.1]
GH13
  ACOJRU_11345 [XQM95829.1]
  ACOJRU_09225 [XQM95426.1]
  ACOJRU_01825 (GtfA) [XQM97366.1]
  ACOJRU_09235 [XQM95428.1]
  ACOJRU_08275 [XQM98558.1]
  ACOJRU_09240 [XQM95429.1]
  ACOJRU_16010 [XQM96704.1]
GH16
  ACOJRU_16370 [XQM96775.1]
  ACOJRU_03730 [XQM97722.1]
GH20
  ACOJRU_01540 [XQM97311.1]
GH23
  ACOJRU_02600 [XQM97511.1]
  ACOJRU_03225 (MltF) [XQM97627.1]
  ACOJRU_04435 (MltF) [XQM97851.1]
GH23+CBM50+CBM50+CBM50
  ACOJRU_10855 [XQM95734.1]
GH31
  ACOJRU_16825 [XQM96861.1]
  ACOJRU_12580 [XQM96058.1]
GH36
  ACOJRU_01120 [XQM97230.1]
GH73
  ACOJRU_04555 (FlgJ) [XQM97873.1]
GH77
  ACOJRU_10475 (MalQ) [XQM95662.1]
GH103
  ACOJRU_01740 [XQM97349.1]
  ACOJRU_11300 [XQM95820.1]
GH158
  ACOJRU_03720 [XQM97720.1]
GH171
  ACOJRU_02310 [XQM97457.1]
GH186
  ACOJRU_16950 [XQM96885.1]
GHnc
  ACOJRU_08660 [XQM98628.1]
  ACOJRU_05255 [XQM98007.1]
GT1
  ACOJRU_14140 (fragment) [XQM96355.1]
  ACOJRU_00980 [XQM97202.1]
  ACOJRU_14145 (fragment) [XQM96356.1]
GT2
  ACOJRU_04210 [XQM97807.1]
  ACOJRU_04650 [XQM97892.1]
  ACOJRU_14585 (BcsA) [XQM96437.1]
  ACOJRU_14150 [XQM96357.1]
  ACOJRU_04610 [XQM97884.1]
  ACOJRU_15095 [XQM96530.1]
  ACOJRU_04215 [XQM97808.1]
  ACOJRU_04620 [XQM97886.1]
  ACOJRU_16945 (MdoH) [XQM96884.1]
  ACOJRU_12395 [XQM96023.1]
  ACOJRU_12460 [XQM98785.1]
  ACOJRU_00525 [XQM97115.1]
  ACOJRU_13825 [XQM96295.1]
  ACOJRU_12465 [XQM96036.1]
GT2+GT2
  ACOJRU_15225 (fragment) [XQM96554.1]
GT2+GT4
  ACOJRU_15130 [XQM96535.1]
  ACOJRU_15245 [XQM96558.1]
GT4
  ACOJRU_12750 [XQM96089.1]
  ACOJRU_12400 [XQM96024.1]
  ACOJRU_12385 [XQM96021.1]
  ACOJRU_12420 [XQM96028.1]
  ACOJRU_14155 [XQM96358.1]
  ACOJRU_12425 [XQM96029.1]
GT5
  ACOJRU_01325 (GlgA) [XQM97269.1]
GT8
  ACOJRU_04670 [XQM97896.1]
GT19
  ACOJRU_04385 (LpxB) [XQM97842.1]
GT28
  ACOJRU_13245 (MurG) [XQM96183.1]
GT30
  ACOJRU_01690 [XQM97339.1]
GT35
  ACOJRU_06890 [XQM98297.1]
GT47
  ACOJRU_15165 [XQM96542.1]
GT51
  ACOJRU_01745 (MrcB) [XQM97350.1]
  ACOJRU_01945 [XQM97390.1]
GT81
  ACOJRU_08280 [XQM98559.1]
GT119
  ACOJRU_09880 (RodA) [XQM95551.1]
  ACOJRU_13250 (FtsW) [XQM96184.1]
GT121
  ACOJRU_12430 [XQM96030.1]
GTnc
  ACOJRU_04615 [XQM97885.1]
  ACOJRU_04705 (PseG) [XQM97903.1]
PL6
  ACOJRU_04005 [XQM97771.1]
PL7
  ACOJRU_04060 [XQM97782.1]
PL17
  ACOJRU_04010 [XQM97772.1]
CE4
  ACOJRU_07090 (PuuE) [XQM98333.1]
CE9
  ACOJRU_01555 (NagA) [XQM97314.1]
CE11
  ACOJRU_13215 (LpxC) [XQM96177.1]
CBM32+PL7
  ACOJRU_04050 [XQM97780.1]
CBM41+CBM48+GH13
  ACOJRU_09255 [XQM95431.1]
CBM48+GH13
  ACOJRU_10465 (GlgX) [XQM98772.1]
  ACOJRU_10470 (GlgB) [XQM95661.1]
CBM50
  ACOJRU_02645 [XQM97519.1]
  ACOJRU_16185 [XQM96738.1]
  ACOJRU_00105 [XQM98822.1]